One subsystem of Gut microbiome atlas model msp_0565, a genome-scale metabolic model of unclassified Ruminococcaceae (metagenomic species pangenome msp_0565): 5 reactions.
The model file names no subsystems; reactions are grouped by the subsystem or pathway that their identifiers have in BiGG, VMH, KEGG or MetaCyc, so a group may be only a fragment of its pathway.

1. N-Formylanthranilate amidohydrolase, EC 3.5.1.9
   H2O + Formylanthranilate <=> Formate + H+ + Anthranilate  (cytosol)

2. N-Formyl-L-kynurenine amidohydrolase, EC 3.5.1.9
   H2O + N-Formylkynurenine <=> Formate + H+ + L-Kynurenine  (cytosol)

3. Aryl-formylamine amidohydrolase, EC 3.5.1.9
   H2O + 5-Hydroxy-N-formylkynurenine <=> Formate + H+ + 5-Hydroxykynurenine  (cytosol)

4. Indole-3-acetaldehyde:NAD+ oxidoreductase, EC 1.2.1.3
   H2O + NAD + Indoleacetaldehyde => NADH + 2 H+ + Indoleacetate  (cytosol)

5. 5-Hydroxyindoleacetaldehyde:NAD+ oxidoreductase, EC 1.2.1.3
   H2O + NAD + 5-Hydroxyindoleacetaldehyde => NADH + 2 H+ + 5-Hydroxyindoleacetate  (cytosol)

Subsystem: Tryptophan metabolism